EMBL GEMs Bartonella tribocorum CIP 105476: Membrane Lipid Metabolism
Organism: Bartonella tribocorum CIP 105476
13 reactions and 14 genes.
The model file names no subsystems; reactions are grouped by the subsystem or pathway that their identifiers have in BiGG, VMH, KEGG or MetaCyc, so a group may be only a fragment of its pathway.

1. Acetyl-CoA carboxylase, EC 6.4.1.2
   Acetyl-CoA + ATP + Bicarbonate → ADP + H+ + Malonyl-CoA + Phosphate  (cytosol)
   Genes: WP_012230319.1 and WP_012231699.1 and WP_012231700.1 and WP_012232599.1

2. Malonyl-CoA-ACP transacylase, EC 2.3.1.86
   Acyl carrier protein + Malonyl-CoA ⇌ Coenzyme A + Malonyl-[acyl-carrier protein]  (cytosol)
   Genes: WP_012231339.1

3. Fatty acid biosynthesis (n-C12:0)
   Acetoacetyl-ACP + 14 H+ + 4 Malonyl-[acyl-carrier protein] + 10 Nicotinamide adenine dinucleotide phosphate - reduced → 4 Acyl carrier protein + 4 CO2 + Dodecanoyl-ACP (n-C12:0ACP) + 5 H2O + 10 Nicotinamide adenine dinucleotide phosphate  (cytosol)
   Genes: (WP_012230475.1 and WP_012230476.1 and WP_012230477.1 and WP_012231340.1) or (WP_012230475.1 and WP_012230476.1 and WP_012231340.1 and WP_012231508.1) or (WP_012230475.1 and WP_012230477.1 and WP_012231340.1 and WP_012231343.1) or (WP_012230475.1 and WP_012231340.1 and WP_012231343.1 and WP_012231508.1)

4. Acetyl-CoA ACP transacylase, EC 2.3.1.86
   Acyl carrier protein + Acetyl-CoA ⇌ Acetyl-ACP + Coenzyme A  (cytosol)
   Genes: WP_012230476.1 or WP_012231343.1 or WP_012231855.1 or (WP_004860281.1 and WP_012231855.1)

5. Beta-ketoacyl-ACP synthase, EC 2.3.1.86
   Acetyl-ACP + H+ + Malonyl-[acyl-carrier protein] → Acyl carrier protein + Acetoacetyl-ACP + CO2  (cytosol)
   Genes: WP_012230476.1 or WP_012231343.1 or WP_012231855.1 or WP_012231874.1

6. Fatty acid biosynthesis (n-C14:0)
   Acetoacetyl-ACP + 17 H+ + 5 Malonyl-[acyl-carrier protein] + 12 Nicotinamide adenine dinucleotide phosphate - reduced → 5 Acyl carrier protein + 5 CO2 + 6 H2O + Myristoyl-ACP (n-C14:0ACP) + 12 Nicotinamide adenine dinucleotide phosphate  (cytosol)
   Genes: (WP_012230475.1 and WP_012230476.1 and WP_012230477.1 and WP_012231340.1) or (WP_012230475.1 and WP_012230476.1 and WP_012231340.1 and WP_012231508.1) or (WP_012230475.1 and WP_012230477.1 and WP_012231340.1 and WP_012231343.1) or (WP_012230475.1 and WP_012231340.1 and WP_012231343.1 and WP_012231508.1)

7. Fatty acid biosynthesis (n-C14:1)
   Acetoacetyl-ACP + 16 H+ + 5 Malonyl-[acyl-carrier protein] + 11 Nicotinamide adenine dinucleotide phosphate - reduced → 5 Acyl carrier protein + 5 CO2 + 6 H2O + 11 Nicotinamide adenine dinucleotide phosphate + Cis-tetradec-7-enoyl-[acyl-carrier protein] (n-C14:1)  (cytosol)
   Genes: WP_012230475.1 and WP_012230476.1 and WP_012230477.1 and WP_012231340.1 and WP_012231508.1

8. Fatty acid biosynthesis (n-C16:0)
   Acetoacetyl-ACP + 20 H+ + 6 Malonyl-[acyl-carrier protein] + 14 Nicotinamide adenine dinucleotide phosphate - reduced → 6 Acyl carrier protein + 6 CO2 + 7 H2O + 14 Nicotinamide adenine dinucleotide phosphate + Palmitoyl-ACP (n-C16:0ACP)  (cytosol)
   Genes: (WP_012230475.1 and WP_012230476.1 and WP_012230477.1 and WP_012231340.1) or (WP_012230475.1 and WP_012230476.1 and WP_012231340.1 and WP_012231508.1) or (WP_012230475.1 and WP_012230477.1 and WP_012231340.1 and WP_012231343.1) or (WP_012230475.1 and WP_012231340.1 and WP_012231343.1 and WP_012231508.1)

9. Fatty acid biosynthesis (n-C16:1)
   Acetoacetyl-ACP + 19 H+ + 6 Malonyl-[acyl-carrier protein] + 13 Nicotinamide adenine dinucleotide phosphate - reduced → 6 Acyl carrier protein + 6 CO2 + 7 H2O + Cis-hexadec-9-enoyl-[acyl-carrier protein] (n-C16:1) + 13 Nicotinamide adenine dinucleotide phosphate  (cytosol)
   Genes: WP_012230475.1 and WP_012230476.1 and WP_012230477.1 and WP_012231340.1 and WP_012231508.1

10. Fatty acid biosynthesis (n-C18:1)
   Acetoacetyl-ACP + 22 H+ + 7 Malonyl-[acyl-carrier protein] + 15 Nicotinamide adenine dinucleotide phosphate - reduced → 7 Acyl carrier protein + 7 CO2 + 8 H2O + 15 Nicotinamide adenine dinucleotide phosphate + Cis-octadec-11-enoyl-[acyl-carrier protein] (n-C18:1)  (cytosol)
   Genes: WP_012230475.1 and WP_012230476.1 and WP_012230477.1 and WP_012231340.1 and WP_012231343.1 and WP_012231508.1

11. 3-hydroxy-myristoyl-ACP synthesis
   Dodecanoyl-ACP (n-C12:0ACP) + 2 H+ + Malonyl-[acyl-carrier protein] + Nicotinamide adenine dinucleotide phosphate - reduced → (R)-3-Hydroxytetradecanoyl-[acyl-carrier protein] + Acyl carrier protein + CO2 + Nicotinamide adenine dinucleotide phosphate  (cytosol)
   Genes: (WP_012230476.1 and WP_012231340.1) or (WP_012231340.1 and WP_012231343.1)

12. Beta-ketoacyl-ACP synthase (2), EC 2.3.1.180
   Acetyl-CoA + H+ + Malonyl-[acyl-carrier protein] → Acetoacetyl-ACP + CO2 + Coenzyme A  (cytosol)
   Genes: WP_012231343.1 or WP_012231855.1

13. Malonyl-ACP decarboxylase, EC 4.1.1.87
   H+ + Malonyl-[acyl-carrier protein] → Acetyl-ACP + CO2  (cytosol)
   Genes: WP_012230476.1 or WP_012231343.1 or WP_012231855.1